IMP biosynthesis via salvage pathway in Lentilactobacillus curieae

Class: Purine metabolism. Proteins placed by automatic annotation (unreviewed entries).

Sub-pathway: IMP from hypoxanthine
Step 1 of 1: hypoxanthine phosphoribosyltransferase (EC 2.4.2.8). Genes: PL11_007300 (A0A1S6QJH1)
  IMP + diphosphate = hypoxanthine + 5-phospho-alpha-D-ribose 1-diphosphate [RHEA:17973]
  GMP + diphosphate = guanine + 5-phospho-alpha-D-ribose 1-diphosphate [RHEA:25424]
